Cobalamin transport and metabolism - Calditerrivibrio nitroreducens
KEGG pathway cni04980
Organism: Calditerrivibrio nitroreducens (Prokaryotes > Bacteria > Deferribacterota > Calditerrivibrio)
Projected from a reference pathway through KEGG orthologs, so not all of it need apply to this organism.
Class: Organismal Systems > Digestive system

Interactions and regulation (reference wiring, genes placed by orthology)
* Calni_1215 [MMAB] activates Cob(II)alamin by binding.
* Cobamide coenzyme activates Calni_0567 [MUT].
* Cobamide coenzyme binds Calni_0568 [MMAA].
* Calni_0568 [MMAA] binds Calni_0567 [MUT].

Genes
* Calni_1215: ATP/cobalamin adenosyltransferase [K00798; EC 2.5.1.17]
* Calni_0568: methylmalonyl-CoA mutase metallochaperone MeaB [K07588; EC 3.6.5.-]
* Calni_0567: methylmalonyl-CoA mutase [K01847; EC 5.4.99.2]
* Calni_0247: methionine synthase (B12-dependent) [K00548; EC 2.1.1.13]
